One subsystem of EMBL GEMs Erythrobacter litoralis HTCC2594, a genome-scale metabolic model of Erythrobacter litoralis HTCC2594: 5 reactions and 4 genes.
The model file names no subsystems; reactions are grouped by the subsystem or pathway that their identifiers have in BiGG, VMH, KEGG or MetaCyc, so a group may be only a fragment of its pathway.

reaction | equation | compartment | EC | gene rule | PMID
Acetyl CoA C acyltransferase  decanoyl CoA | Acetyl-CoA + Decanoyl CoA <=> 3-Oxododecanoyl-CoA + Coenzyme A | cytosol | 2.3.1.16 | WP_041685523.1 | -
Acetyl CoA C acyltransferase  dodecanoyl CoA | Acetyl-CoA + Dodecanoyl CoA n C120CoA <=> 3-Oxotetradecanoyl-CoA + Coenzyme A | cytosol | - | WP_041685523.1 | -
Acyl CoA dehydrogenase  2 methylbutnoyl CoA | O2 + 2 2-Methylbutanoyl-CoA => 2 H2O + 2 Trans-2-Methylbut-2-enoyl-CoA | cytosol | 1.3.99.2 | WP_081432354.1 | -
Acyl CoA dehydrogenase  decanoyl CoA | Nicotinamide adenine dinucleotide + Decanoyl CoA <=> Trans-Dec-2-enoyl-CoA + H+ + Nicotinamide adenine dinucleotide - reduced | cytosol | 1.1.1, 1.3.99.3 | WP_011412982.1 or WP_011414924.1 | -
Acyl CoA dehydrogenase  dodecanoyl CoA | Nicotinamide adenine dinucleotide + Dodecanoyl CoA n C120CoA <=> H+ + Nicotinamide adenine dinucleotide - reduced + Trans Dodec 2 enoyl CoA | cytosol | - | WP_011412982.1 or WP_011414924.1 | -

Subsystem: Lipids